Organism: Otus sunia. Proteins placed by automatic annotation (unreviewed entries).

Member: hyaluronan synthase (EC 2.4.1.212). Genes: ENSOSUG00000006918.1 (A0A8C8AV19)
  [hyaluronan](n) + UDP-N-acetyl-alpha-D-glucosamine = N-acetyl-beta-D-glucosaminyl-(1->4)-[hyaluronan](n) + UDP + H(+) [RHEA:20465]
  N-acetyl-beta-D-glucosaminyl-(1->4)-[hyaluronan](n) + UDP-alpha-D-glucuronate = [hyaluronan](n+1) + UDP + H(+) [RHEA:12528]

Pathway: hyaluronan biosynthesis (glycan biosynthesis) in Otus sunia.
